A KEGG organism pathway
Organism: Shewanella decolorationis (Prokaryotes > Bacteria > other Gammaproteobacteria > Shewanella)
Projected from a reference pathway through KEGG orthologs, so not all of it need apply to this organism.

Reaction sequence 1
Step 1: Nitrate => Nitrite. Nitrite + Acceptor + H2O <=> Nitrate + Reduced acceptor (R00798, EC 1.7.99.-). Catalysed by nitrate reductase / nitrite oxidoreductase, alpha subunit: D0436_11865; nitrate reductase / nitrite oxidoreductase, beta subunit: narH (D0436_11870); nitrate reductase gamma subunit: narI (D0436_11880); nitrate reductase (cytochrome): napA (D0436_11850), napA (D0436_18610); nitrate reductase (cytochrome), electron transfer subunit: D0436_11845, napB (D0436_18625). Alternatively: Nitrate + Hydroquinone <=> Nitrite + Quinone + H2O (R09497, EC 1.7.5.1). Catalysed by nitrate reductase / nitrite oxidoreductase, alpha subunit: D0436_11865; nitrate reductase / nitrite oxidoreductase, beta subunit: narH; nitrate reductase gamma subunit: narI. Alternatively: 2 Ferrocytochrome + Nitrate <=> 2 Ferricytochrome + Nitrite + H2O (R03071, EC 1.9.6.1). Catalysed by nitrate reductase (cytochrome): napA.
Step 2: Nitrite => Ammonia. Ammonia + 2 H2O + 6 Ferricytochrome c <=> Nitrite + 6 Ferrocytochrome c + 6 H+ (R05712, EC 1.7.2.2). Catalysed by nitrite reductase (cytochrome c-552): nrfA (D0436_18895).

Further reactions
* Nitric oxide => Nitrous oxide. 2 Nitric oxide + 2 Ferrocytochrome c + 2 H+ <=> Nitrous oxide + 2 Ferricytochrome c + H2O (R00294, EC 1.7.2.5). Catalysed by nitric oxide reductase subunit B: D0436_25260.
* Ammonia => L-Glutamine. ATP + L-Glutamate + Ammonia <=> ADP + Orthophosphate + L-Glutamine (R00253, EC 6.3.1.2). Catalysed by glutamine synthetase: glnA (D0436_01750), D0436_16410.
* L-Glutamate <=> Ammonia. L-Glutamate + NAD+ + H2O <=> 2-Oxoglutarate + Ammonia + NADH + H+ (R00243, EC 1.4.1.2). Catalysed by glutamate dehydrogenase: D0436_11480.
* L-Glutamate <=> Ammonia. L-Glutamate + NADP+ + H2O <=> 2-Oxoglutarate + Ammonia + NADPH + H+ (R00248, EC 1.4.1.13). Catalysed by glutamate synthase (NADPH) large chain: gltB (D0436_16160); glutamate synthase (NADPH) small chain: D0436_16165.
* L-Glutamine => L-Glutamate. 2 L-Glutamate + NADP+ <=> L-Glutamine + 2-Oxoglutarate + NADPH + H+ (R00114, EC 1.4.1.13). Catalysed by glutamate synthase (NADPH) large chain: gltB; glutamate synthase (NADPH) small chain: D0436_16165.
* CO2 => HCO3-. HCO3- + H+ <=> CO2 + H2O (R10092, EC 4.2.1.1). Catalysed by carbonic anhydrase: can (D0436_09815).
* Hydroxylamine => Ammonia. Ammonia + NAD+ + H2O <=> Hydroxylamine + NADH + H+ (R00143, EC 1.7.99.1). Catalysed by hydroxylamine reductase: hcp (D0436_15965).
* 2-Nitropropane => Nitrite. Ethylnitronate + Oxygen + Reduced FMN <=> Acetaldehyde + Nitrite + FMN + H2O (R00025, EC 1.13.12.16). Catalysed by nitronate monooxygenase: D0436_03220.

Other genes on the map
* D0436_11890: MFS transporter [K02575]

This pathway is Nitrogen metabolism - Shewanella decolorationis.
KEGG pathway sdeo00910
Class: Metabolism > Energy metabolism
